Organism: Cystobacter ferrugineus. Proteins placed by automatic annotation (unreviewed entries).

Sub-pathway: AMP from IMP
Step 1 of 2: adenylosuccinate synthase (EC 6.3.4.4). Genes: purA (BON30_19115, A0A1L9BBF6)
  IMP + L-aspartate + GTP = N(6)-(1,2-dicarboxyethyl)-AMP + GDP + phosphate + 2 H(+) [RHEA:15753]
Step 2 of 2: adenylosuccinate lyase (EC 4.3.2.2). Genes: BON30_41925 (A0A1L9AXI1)
  (2S)-2-[5-amino-1-(5-phospho-beta-D-ribosyl)imidazole-4-carboxamido]succinate = 5-amino-1-(5-phospho-beta-D-ribosyl)imidazole-4-carboxamide + fumarate [RHEA:23920]
  N(6)-(1,2-dicarboxyethyl)-AMP = fumarate + AMP [RHEA:16853]

Pathway: AMP biosynthesis via de novo pathway (purine metabolism) in Cystobacter ferrugineus.
